Pathway: Alanine, aspartate and glutamate metabolism - Deinococcus sp. AJ005
KEGG pathway dein00250
Organism: Deinococcus sp. AJ005 (Prokaryotes > Bacteria > Deinococcota > Deinococcus)
Derived from the reference map by orthology, which does not show that the pathway is active here.
Class: Metabolism > Amino acid metabolism

[GABA (gamma-Aminobutyrate) shunt (module M00027, partly present)]
Step 1: L-Glutamate => 4-Aminobutanoate. Reaction R00261. No gene is listed for this step.
Step 2: 4-Aminobutanoate <=> Succinate semialdehyde. 4-Aminobutanoate + 2-Oxoglutarate <=> Succinate semialdehyde + L-Glutamate (R01648, EC 2.6.1.19). Catalysed by 4-aminobutyrate aminotransferase: DAAJ005_05630.
Step 3: Succinate semialdehyde => Succinate. Succinate semialdehyde + NAD+ + H2O <=> Succinate + NADH + H+ (R00713, EC 1.2.1.16). Catalysed by succinate-semialdehyde dehydrogenase / glutarate-semialdehyde dehydrogenase: DAAJ005_13280. Alternatively: Succinate semialdehyde + NADP+ + H2O <=> Succinate + NADPH + H+ (R00714, EC 1.2.1.16, 1.2.1.79). Catalysed by succinate-semialdehyde dehydrogenase / glutarate-semialdehyde dehydrogenase: DAAJ005_13280.

[Further reactions]
  L-Glutamate <=> Ammonia + 2-Oxoglutarate. L-Glutamate + NAD+ + H2O <=> 2-Oxoglutarate + Ammonia + NADH + H+ (R00243, EC 1.4.1.3). Catalysed by glutamate dehydrogenase (NAD(P)+): DAAJ005_06250, DAAJ005_06255.
  L-Glutamate <=> Ammonia + 2-Oxoglutarate. L-Glutamate + NADP+ + H2O <=> 2-Oxoglutarate + Ammonia + NADPH + H+ (R00248, EC 1.4.1.13, 1.4.1.3, 1.4.1.4). Catalysed by glutamate dehydrogenase (NAD(P)+): DAAJ005_06250, DAAJ005_06255; glutamate dehydrogenase (NADP+): DAAJ005_09145; glutamate synthase (NADPH) large chain: DAAJ005_05720; glutamate synthase (NADPH) small chain: DAAJ005_05715.
  L-Glutamine + 2-Oxoglutarate => L-Glutamate. 2 L-Glutamate + NADP+ <=> L-Glutamine + 2-Oxoglutarate + NADPH + H+ (R00114, EC 1.4.1.13). Catalysed by glutamate synthase (NADPH) large chain: DAAJ005_05720; glutamate synthase (NADPH) small chain: DAAJ005_05715.
  L-Glutamate => L-Glutamine. ATP + L-Glutamate + Ammonia <=> ADP + Orthophosphate + L-Glutamine (R00253, EC 6.3.1.2). Catalysed by glutamine synthetase: DAAJ005_07815, DAAJ005_07825.
  L-Glutamine => Ammonia + L-Glutamate. L-Glutamine + H2O <=> L-Glutamate + Ammonia (R00256, EC 3.5.1.2, 6.3.5.5). Catalysed by carbamoyl-phosphate synthase large subunit: carB (DAAJ005_14910); carbamoyl-phosphate synthase small subunit: carA (DAAJ005_04260); phosphoribosylformylglycinamidine synthase subunit PurQ / glutaminase: purQ (DAAJ005_04525).
  L-Glutamine => Carbamoyl phosphate. 2 ATP + L-Glutamine + HCO3- + H2O <=> 2 ADP + Orthophosphate + L-Glutamate + Carbamoyl phosphate (R00575, EC 6.3.5.5). Catalysed by carbamoyl-phosphate synthase large subunit: carB; carbamoyl-phosphate synthase small subunit: carA.
  L-Glutamine => D-Glucosamine 6-phosphate. L-Glutamine + D-Fructose 6-phosphate <=> L-Glutamate + D-Glucosamine 6-phosphate (R00768, EC 2.6.1.16). Catalysed by glutamine---fructose-6-phosphate transaminase (isomerizing): glmS (DAAJ005_06900), DAAJ005_03950, DAAJ005_00975.
  L-Glutamine => 5-Phosphoribosylamine. 5-Phosphoribosylamine + Diphosphate + L-Glutamate <=> L-Glutamine + 5-Phospho-alpha-D-ribose 1-diphosphate + H2O (R01072, EC 2.4.2.14). Catalysed by amidophosphoribosyltransferase: purF (DAAJ005_04500).
  (S)-1-Pyrroline-5-carboxylate <=> L-Glutamate. (S)-1-Pyrroline-5-carboxylate + NAD+ + 2 H2O <=> L-Glutamate + NADH + H+ (R00707, EC 1.2.1.88). Catalysed by 1-pyrroline-5-carboxylate dehydrogenase: DAAJ005_08780, pruA (DAAJ005_08690).
  (S)-1-Pyrroline-5-carboxylate <=> L-Glutamate. (S)-1-Pyrroline-5-carboxylate + NADP+ + 2 H2O <=> L-Glutamate + NADPH + H+ (R00708, EC 1.2.1.88). Catalysed by 1-pyrroline-5-carboxylate dehydrogenase: DAAJ005_08780, pruA.
  Pyruvate => L-Alanine. L-Alanine + NAD+ + H2O <=> Pyruvate + Ammonia + NADH + H+ (R00396, EC 1.4.1.1). Catalysed by alanine dehydrogenase: ald (DAAJ005_15970).
  L-Alanine => Pyruvate. L-Alanine + Glyoxylate <=> Pyruvate + Glycine (R00369, EC 2.6.1.44). Catalysed by alanine-glyoxylate transaminase / serine-glyoxylate transaminase / serine-pyruvate transaminase: DAAJ005_09850.
  L-Aspartate <=> Oxaloacetate. L-Aspartate + 2-Oxoglutarate <=> Oxaloacetate + L-Glutamate (R00355, EC 2.6.1.1). Catalysed by aspartate aminotransferase: DAAJ005_14365.
  L-Asparagine => L-Aspartate. L-Asparagine + H2O <=> L-Aspartate + Ammonia (R00485, EC 3.5.1.1). Catalysed by L-asparaginase: DAAJ005_15515, DAAJ005_14170.
  L-Aspartate => N6-(1,2-Dicarboxyethyl)-AMP. GTP + IMP + L-Aspartate <=> GDP + Orthophosphate + N6-(1,2-Dicarboxyethyl)-AMP (R01135, EC 6.3.4.4). Catalysed by adenylosuccinate synthase: DAAJ005_17775.
  N6-(1,2-Dicarboxyethyl)-AMP => Fumarate. N6-(1,2-Dicarboxyethyl)-AMP <=> Fumarate + AMP (R01083, EC 4.3.2.2). Catalysed by adenylosuccinate lyase: DAAJ005_08550.
  L-Aspartate => N-Carbamoyl-L-aspartate. Carbamoyl phosphate + L-Aspartate <=> Orthophosphate + N-Carbamoyl-L-aspartate (R01397, EC 2.1.3.2). Catalysed by aspartate carbamoyltransferase catalytic subunit: DAAJ005_02985.
  L-Aspartate => N-(L-Arginino)succinate. ATP + L-Citrulline + L-Aspartate <=> AMP + Diphosphate + N-(L-Arginino)succinate (R01954, EC 6.3.4.5). Catalysed by argininosuccinate synthase: DAAJ005_18055.
  N-(L-Arginino)succinate => Fumarate. N-(L-Arginino)succinate <=> Fumarate + L-Arginine (R01086, EC 4.3.2.1). Catalysed by argininosuccinate lyase: DAAJ005_02325, argH (DAAJ005_18040).
